# Protein translocation > mitochondrion > outer mitochondrion membrane TOM translocation system > component Tom40

Organism: Chara braunii
Source: MapMan bin assignment (PLAZA 5.0)

Genes assigned to this bin (1):
- CBR_g57221

Identifier: 23.2.1.6
Parent bin: Protein translocation > mitochondrion > outer mitochondrion membrane TOM translocation system
